Cysteine Metabolism in bacterium 2013Arg42i 2013Ark11
Subsystem of EMBL GEMs bacterium 2013Arg42i 2013Ark11, a genome-scale metabolic model of bacterium 2013Arg42i 2013Ark11. It holds 8 reactions and 7 genes.
The model file names no subsystems; reactions are grouped by the subsystem or pathway that their identifiers have in BiGG, VMH, KEGG or MetaCyc, so a group may be only a fragment of its pathway.

1. Alanyl aminopeptidase (cys-gly), EC 3.4.13.18
   Cys-Gly + H2O => L-Cysteine + Glycine  (cytosol)
   Genes: WP_092343293.1 or WP_092343407.1

2. Cysteine desulfurase
   L-Cysteine => L-Alanine + Sulfur  (cytosol)
   Genes: WP_092343407.1

3. Sulfate adenyltransferase, EC 2.7.7.4
   ATP + GTP + H2O + Sulfate => Adenosine 5'-phosphosulfate + GDP + Phosphate + Diphosphate  (cytosol)
   Genes: WP_092343884.1

4. Adenylyl-sulfate kinase, EC 2.7.1.25
   Adenosine 5'-phosphosulfate + ATP => ADP + H+ + 3'-Phosphoadenylyl sulfate  (cytosol)

5. Phosphoadenylyl-sulfate reductase (glutaredoxin), EC 1.8.4.8
   Glutaredoxin (reduced) + 3'-Phosphoadenylyl sulfate => Glutaredoxin (oxidized) + 2 H+ + Adenosine 3',5'-bisphosphate + Sulfite  (cytosol)
   Genes: WP_092342839.1 or WP_092343386.1

6. 3',5'-bisphosphate nucleotidase, EC 3.1.3.7
   H2O + Adenosine 3',5'-bisphosphate => AMP + Phosphate  (cytosol)
   Genes: WP_092343436.1

7. Serine O-acetyltransferase, EC 2.3.1.30
   Acetyl-CoA + L-Serine <=> O-Acetyl-L-serine + CoA  (cytosol)

8. O-acetyl-L-serine sulfhydrylase, EC 2.5.1.47
   O-Acetyl-L-serine + Thiosulfate => Acetate + S-Sulfo-L-cysteine  (cytosol)
   Genes: WP_092342680.1

Genes: WP_092343293.1, WP_092343407.1, WP_092343436.1, WP_092342839.1, WP_092343386.1, WP_092343884.1, WP_092342680.1